One subsystem of EMBL GEMs Lactobacillus perolens DSM 12744, a genome-scale metabolic model of Lactobacillus perolens DSM 12744: 29 reactions and 16 genes.
The model file names no subsystems; reactions are grouped by the subsystem or pathway that their identifiers have in BiGG, VMH, KEGG or MetaCyc, so a group may be only a fragment of its pathway.

1. Calcium / sodium antiporter (1:1)
   Calcium [cytosol] + Sodium [periplasm] <=> Sodium [cytosol] + Calcium [periplasm]
   Genes: WP_057818889.1

2. Chloride transport out via proton antiport (2:1) (periplasm)
   H+ [cytosol] + 2 Chloride [periplasm] => 2 Chloride [cytosol] + H+ [periplasm]
   Genes: WP_057819492.1

3. Cuprous Oxidase (Cu+1), EC 1.16.3
   4 Cu+ + 4 H+ + O2 => 4 Cu2+ + 2 H2O  (periplasm)
   Genes: WP_057821330.1

4. Copper (Cu+2) ABC transporter (periplasm), EC 3.6.3.4
   ATP [cytosol] + Cu2+ [cytosol] + H2O [cytosol] => ADP [cytosol] + H+ [cytosol] + Phosphate [cytosol] + Cu2+ [periplasm]
   Genes: WP_057819696.1 or WP_083487615.1

5. Magnesium (Mg+2) ABC transporter (ubtake, periplasm), EC 3.6.3.2
   ATP [cytosol] + H2O [cytosol] + Magnesium [periplasm] => ADP [cytosol] + H+ [cytosol] + Magnesium [cytosol] + Phosphate [cytosol]
   Genes: WP_057820966.1 or WP_057822233.1 or WP_083487470.1

6. Manganese (Mn+2) transport out via proton antiport (periplasm)
   Mn2+ [cytosol] + H+ [periplasm] => H+ [cytosol] + Mn2+ [periplasm]
   Genes: WP_057818926.1

7. Sodium transport out via proton antiport (cytoplasm to periplasm)
   Sodium [cytosol] + H+ [periplasm] => H+ [cytosol] + Sodium [periplasm]
   Genes: WP_083487980.1

8. Ammonia reversible transport (periplasm)
   Ammonium [periplasm] <=> Ammonium [cytosol]
   Genes: none (spontaneous)

9. O2 transport via diffusion (periplasm)
   O2 [periplasm] <=> O2 [cytosol]
   Genes: none (spontaneous)

10. Phosphate reversible transport via symport (periplasm)
   H+ [periplasm] + Phosphate [periplasm] <=> H+ [cytosol] + Phosphate [cytosol]

11. Salmochelin S4 Fe III transport via ABC system periplasm
   ATP [cytosol] + H2O [cytosol] + Salmochelin-S4-Fe-III [periplasm] => ADP [cytosol] + H+ [cytosol] + Phosphate [cytosol] + Salmochelin-S4-Fe-III [cytosol]

12. Salmochelin S4 Fe III reduction Fe III unloading
   Reduced FMN + 2 Salmochelin-S4-Fe-III => 2 Fe2+ + FMN + 2 H+ + 2 Salmochelin-S4  (cytosol)

13. Salmochelin S4 transport secretion periplasm
   H+ [periplasm] + Salmochelin-S4 [periplasm] => H+ [cytosol] + Salmochelin-S4 [extracellular space]

14. Cadmium (Cd+2) ABC transporter (periplasm), EC 3.6.3.46
   ATP [cytosol] + Cadmium [cytosol] + H2O [cytosol] => ADP [cytosol] + H+ [cytosol] + Phosphate [cytosol] + Cadmium [periplasm]
   Genes: WP_057819696.1

15. Cadmium (+2) transport in via permease (no H+)
   Cadmium [periplasm] => Cadmium [cytosol]

16. Cadmium (Cd+2) transport out via proton antiport (periplasm)
   Cadmium [cytosol] + H+ [periplasm] => H+ [cytosol] + Cadmium [periplasm]
   Genes: WP_057818926.1

17. Cobalt (Co+2) ABC transporter (periplasm)
   ATP [cytosol] + Co2+ [cytosol] + H2O [cytosol] => ADP [cytosol] + H+ [cytosol] + Phosphate [cytosol] + Co2+ [periplasm]
   Genes: WP_057819696.1 or WP_057820727.1

18. Cobalt II transport via ABC system periplasm I
   ATP [cytosol] + H2O [cytosol] + Co2+ [periplasm] => ADP [cytosol] + Co2+ [cytosol] + H+ [cytosol] + Phosphate [cytosol]

19. Cobalt (Co+2) transport out via proton antiport (periplasm)
   Co2+ [cytosol] + H+ [periplasm] => H+ [cytosol] + Co2+ [periplasm]
   Genes: WP_057818926.1

20. Cobalt transport in via permease (no H+)
   Co2+ [periplasm] => Co2+ [cytosol]

21. Potassium ABC transporter (periplasm), EC 3.6.3.12
   ATP [cytosol] + H2O [cytosol] + Potassium [periplasm] => ADP [cytosol] + H+ [cytosol] + Potassium [cytosol] + Phosphate [cytosol]
   Genes: WP_057822353.1 and WP_057822354.1 and WP_057822364.1

22. Potassium transport out via proton antiport (periplasm)
   Potassium [cytosol] + H+ [periplasm] => H+ [cytosol] + Potassium [periplasm]
   Genes: WP_083487980.1

23. Potassium transport in via proton symport (periplasm)
   H+ [periplasm] + Potassium [periplasm] => H+ [cytosol] + Potassium [cytosol]
   Genes: WP_057820947.1 or WP_057821058.1

24. Nickle (Ni+2) ABC transporter (periplasm), EC 3.6.3.24
   ATP [cytosol] + H2O [cytosol] + Nickel [cytosol] => ADP [cytosol] + H+ [cytosol] + Phosphate [cytosol] + Nickel [periplasm]
   Genes: WP_057819696.1

25. Nickel transport via ABC system (uptake, periplasm), EC 3.6.3.24
   ATP [cytosol] + H2O [cytosol] + Nickel [periplasm] => ADP [cytosol] + H+ [cytosol] + Nickel [cytosol] + Phosphate [cytosol]
   Genes: WP_083487470.1

26. Nickle (Ni+2) transport out via proton antiport (periplasm)
   Nickel [cytosol] + H+ [periplasm] => H+ [cytosol] + Nickel [periplasm]
   Genes: WP_057818926.1

27. Zinc (Zn+2) ABC transporter, efflux (periplasm), EC 3.6.3.5
   ATP [cytosol] + H2O [cytosol] + Zinc [cytosol] => ADP [cytosol] + H+ [cytosol] + Phosphate [cytosol] + Zinc [periplasm]
   Genes: WP_057819696.1 or WP_057820727.1

28. Zinc transport in via permease (no H+)
   Zinc [periplasm] => Zinc [cytosol]

29. Zinc (Zn+2) transport out via proton antiport (periplasm)
   Zinc [cytosol] + H+ [periplasm] => H+ [cytosol] + Zinc [periplasm]
   Genes: WP_057818926.1

Subsystem: Inorganic Ion Transport and Metabolism